L-valine biosynthesis in Magnetospirillum gryphiswaldense MSR-1

Class: Amino-acid biosynthesis. Proteins placed by automatic annotation (unreviewed entries).

Sub-pathway: L-valine from pyruvate
Step 1 of 4: acetolactate synthase (EC 2.2.1.6). Genes: ilvH (MGMSRv2__0442, V6EX08), ilvI (MGMSRv2__0443, V6EZK7)
  2 pyruvate + H(+) = (2S)-2-acetolactate + CO2 [RHEA:25249]
Step 2 of 4: ketol-acid reductoisomerase (NADP(+)) (EC 1.1.1.86); ketol-acid reductoisomerase [NAD(P)(+)] (EC 1.1.1.383). Genes: ilvC (MGMSRv2__0441, V6F016)
  (2R)-2,3-dihydroxy-3-methylbutanoate + NADP(+) = (2S)-2-acetolactate + NADPH + H(+) [RHEA:22068]
  (2R,3R)-2,3-dihydroxy-3-methylpentanoate + NADP(+) = (S)-2-ethyl-2-hydroxy-3-oxobutanoate + NADPH + H(+) [RHEA:13493]
Step 3 of 4: dihydroxy-acid dehydratase (EC 4.2.1.9). Genes: ilvD (MGMSRv2__1030, V6EYB5)
  (2R,3R)-2,3-dihydroxy-3-methylpentanoate = (S)-3-methyl-2-oxopentanoate + H2O [RHEA:27694]
  (2R)-2,3-dihydroxy-3-methylbutanoate = 3-methyl-2-oxobutanoate + H2O [RHEA:24809]
Step 4 of 4: branched-chain-amino-acid transaminase (EC 2.6.1.42). Genes: ilvE (MGMSRv2__2841, V6F6W8)
  L-isoleucine + 2-oxoglutarate = (S)-3-methyl-2-oxopentanoate + L-glutamate [RHEA:24801]
  L-leucine + 2-oxoglutarate = 4-methyl-2-oxopentanoate + L-glutamate [RHEA:18321]
  L-valine + 2-oxoglutarate = 3-methyl-2-oxobutanoate + L-glutamate [RHEA:24813]
